Cell cycle organisation > mitosis and meiosis > meiotic recombination > meiotic crossover > class I interference-sensitive crossover pathway > accessory protein (BVF1)
Coffea canephora, MapMan bin assignment (PLAZA 5.0)

Identifier: 13.3.5.5.1.9
Parent bin: Cell cycle organisation > mitosis and meiosis > meiotic recombination > meiotic crossover > class I interference-sensitive crossover pathway

Genes assigned to this bin (1):
- Cc01_g19550
